Organism: Mus musculus (translated from human by orthology)
Evidence: text mining, prediction, high-throughput screens or automatic expansion of pathway diagrams; not curated as such by hand

Text-mined or predicted regulation:
1. Cebpa (CCAAT/enhancer-binding protein alpha) regulates transcription of [this gene product] [PAZAR, DoRothEA confidence D; PMID 20219941]
2. Ctcf (Transcriptional repressor CTCF) regulates transcription of [this gene product] [PAZAR, DoRothEA confidence D; PMID 20219941]
3. E2f4 (Transcription factor E2F4) regulates transcription of [this gene product] [PAZAR, DoRothEA confidence D; PMID 21247883]
4. Ets1 (Protein C-ets-1) regulates transcription of [this gene product] [PAZAR, DoRothEA confidence D; PMID 20019798]
5. Hnf4a (Hepatocyte nuclear factor 4-alpha) regulates transcription of [this gene product] [PAZAR, DoRothEA confidence D; PMID 21646355]
6. Transcription factors without a cited paper, each regulates transcription of [this gene product]: Egr1, Esr1 [PAZAR, DoRothEA confidence D]; Elf1, Nfya, Nfyb, Sp2 [ENCODE-proximal]; Elk1, Smad5, Znf207 [ReMap, DoRothEA confidence D]; Fos [ENCODE-proximal, PAZAR, DoRothEA confidence D]

Target: Ccnl2
Identifier: Q9JJA7
Protein name: Cyclin-L2